A KEGG organism pathway
Organism: Ochotona princeps (American pika) (Eukaryotes > Animals > Mammals > Lagomorpha)
The steps and any description are KEGG's general ones. This genome's genes are matched to them by orthology.

## Reaction sequence 1
Step 1: beta-D-Glucose 6-phosphate => D-Glucono-1,5-lactone 6-phosphate. beta-D-Glucose 6-phosphate + NADP+ <=> D-Glucono-1,5-lactone 6-phosphate + NADPH + H+ (R02736, EC 1.1.1.363, 1.1.1.49). Catalysed by glucose-6-phosphate 1-dehydrogenase: G6PD (101528026); hexose-6-phosphate dehydrogenase: H6PD (101534992). Alternatively: beta-D-Glucose 6-phosphate + NAD+ <=> D-Glucono-1,5-lactone 6-phosphate + NADH + H+ (R10907, EC 1.1.1.363). Catalysed by glucose-6-phosphate 1-dehydrogenase: G6PD.
Step 2: D-Glucono-1,5-lactone 6-phosphate => 6-Phospho-D-gluconate. D-Glucono-1,5-lactone 6-phosphate + H2O <=> 6-Phospho-D-gluconate (R02035, EC 3.1.1.31). Catalysed by 6-phosphogluconolactonase: PGLS (101532081); hexose-6-phosphate dehydrogenase: H6PD.
Step 3: 6-Phospho-D-gluconate => D-Ribulose 5-phosphate. 6-Phospho-D-gluconate + NADP+ <=> D-Ribulose 5-phosphate + CO2 + NADPH + H+ (R01528, EC 1.1.1.44). Catalysed by 6-phosphogluconate dehydrogenase: PGD (101532564). Alternatively: 6-Phospho-D-gluconate + NAD+ <=> D-Ribulose 5-phosphate + CO2 + NADH + H+ (R10221, EC 1.1.1.343). Catalysed by 6-phosphogluconate dehydrogenase: PGD.

## Reaction sequence 2 (genes listed for only part of it)
Step 1: beta-D-Glucose 6-phosphate => D-Glucono-1,5-lactone 6-phosphate. Reaction R02736 (G6PD, H6PD), as in step 1 of reaction sequence 1. Alternatively: Reaction R10907 (G6PD), as in step 1 of reaction sequence 1.
Step 2: D-Glucono-1,5-lactone 6-phosphate => 6-Phospho-D-gluconate. Reaction R02035 (PGLS, H6PD), as in step 2 of reaction sequence 1.
Step 3: 6-Phospho-D-gluconate => D-Ribulose 5-phosphate. Reaction R01528 (PGD), as in step 3 of reaction sequence 1. Alternatively: Reaction R10221 (PGD), as in step 3 of reaction sequence 1.
Step 4: D-Ribulose 5-phosphate <=> D-Xylulose 5-phosphate (R01529, EC 5.1.3.1). Catalysed by ribulose-phosphate 3-epimerase: RPE (101528999).
Step 5: From the product of step 3: D-Ribulose 5-phosphate <=> D-Ribose 5-phosphate. Reaction R01056. No gene is listed for this step.
Step 6: D-Ribose 5-phosphate + D-Xylulose 5-phosphate <=> Sedoheptulose 7-phosphate + D-Glyceraldehyde 3-phosphate. Sedoheptulose 7-phosphate + D-Glyceraldehyde 3-phosphate <=> D-Ribose 5-phosphate + D-Xylulose 5-phosphate (R01641, EC 2.2.1.1). Catalysed by transketolase: TKT (101523835), TKTL2 (101533355), TKTL1 (101534274).
Step 7: Sedoheptulose 7-phosphate + D-Glyceraldehyde 3-phosphate <=> D-Erythrose 4-phosphate + D-Fructose 6-phosphate (R08575, EC 2.2.1.2). Catalysed by transaldolase: TALDO1 (101520879).
Step 8: D-Erythrose 4-phosphate + D-Xylulose 5-phosphate <=> D-Fructose 6-phosphate + D-Glyceraldehyde 3-phosphate. D-Fructose 6-phosphate + D-Glyceraldehyde 3-phosphate <=> D-Erythrose 4-phosphate + D-Xylulose 5-phosphate (R01067, EC 2.2.1.1). Catalysed by transketolase: TKT, TKTL2, TKTL1.
Step 9: D-Fructose 6-phosphate <=> alpha-D-Glucose 6-phosphate. alpha-D-Glucose 6-phosphate <=> D-Fructose 6-phosphate (R13199, EC 5.3.1.9). Catalysed by glucose-6-phosphate isomerase: GPI (101526189).
Step 10: alpha-D-Glucose 6-phosphate <=> beta-D-Glucose 6-phosphate (R02739, EC 5.3.1.9). Catalysed by glucose-6-phosphate isomerase: GPI.

## Further reactions
- D-Fructose 6-phosphate => D-Fructose 1,6-bisphosphate. ATP + D-Fructose 6-phosphate <=> ADP + D-Fructose 1,6-bisphosphate (R00756, EC 2.7.1.11). Catalysed by 6-phosphofructokinase 1: PFKM (101518346), PFKL (101519802), 101529809, PFKP (118759108).
- D-Fructose 1,6-bisphosphate <=> D-Glyceraldehyde 3-phosphate. D-Fructose 1,6-bisphosphate <=> Glycerone phosphate + D-Glyceraldehyde 3-phosphate (R01068, EC 4.1.2.13). Catalysed by fructose-bisphosphate aldolase, class I: ALDOC (101517843), ALDOB (101518927), 101520914, ALDOA (101531817).
- D-Ribose 5-phosphate <=> 5-Phospho-alpha-D-ribose 1-diphosphate. ATP + D-Ribose 5-phosphate <=> AMP + 5-Phospho-alpha-D-ribose 1-diphosphate (R01049, EC 2.7.6.1). Catalysed by ribose-phosphate pyrophosphokinase: 101518950, 101524144, PRPS1 (101525765), 101532497.
- D-Fructose 1,6-bisphosphate => D-Fructose 6-phosphate. D-Fructose 1,6-bisphosphate + H2O <=> D-Fructose 6-phosphate + Orthophosphate (R00762, EC 3.1.3.11). Catalysed by fructose-1,6-bisphosphatase I: FBP1 (101521820), FBP2 (101522070).
- alpha-D-Glucose 6-phosphate <=> beta-D-Fructose 6-phosphate (R02740, EC 5.3.1.9). Catalysed by glucose-6-phosphate isomerase: GPI.
- D-Glycerate => 2-Phospho-D-glycerate. D-Glycerate + ATP <=> 2-Phospho-D-glycerate + ADP (R08572, EC 2.7.1.165). Catalysed by glycerate 2-kinase: GLYCTK (101521860).
- D-Glucono-1,5-lactone => D-Gluconic acid. D-Glucono-1,5-lactone + H2O <=> D-Gluconic acid (R01519, EC 3.1.1.17). Catalysed by gluconolactonase: RGN (101527474).
- D-Ribose <=> D-Ribose 5-phosphate. ATP + D-Ribose <=> ADP + D-Ribose 5-phosphate (R01051, EC 2.7.1.15). Catalysed by ribokinase: RBKS (101521219).
- alpha-D-Ribose 1-phosphate <=> D-Ribose 5-phosphate (R01057, EC 5.4.2.2, 5.4.2.7). Catalysed by phosphoglucomutase: PGM1 (101534632); phosphoglucomutase / phosphopentomutase: PGM2 (101526381).
- 2-Deoxy-D-ribose 1-phosphate <=> 2-Deoxy-D-ribose 5-phosphate (R02749, EC 5.4.2.7). Catalysed by phosphoglucomutase / phosphopentomutase: PGM2.
- 2-Deoxy-D-ribose 5-phosphate <=> D-Glyceraldehyde 3-phosphate. 2-Deoxy-D-ribose 5-phosphate <=> D-Glyceraldehyde 3-phosphate + Acetaldehyde (R01066, EC 4.1.2.4). Catalysed by deoxyribose-phosphate aldolase: DERA (101526831).
- Deoxyribose <=> 2-Deoxy-D-ribose 5-phosphate. 2-Deoxy-D-ribose 5-phosphate + ADP <=> Deoxyribose + ATP (R02750, EC 2.7.1.15). Catalysed by ribokinase: RBKS.

The pathway described above: Pentose phosphate pathway - Ochotona princeps (American pika)
KEGG pathway opi00030
Class: Metabolism > Carbohydrate metabolism

## Modules complete in this genome
- PRPP biosynthesis, ribose-5P => PRPP (M00005)
- Pentose phosphate pathway, oxidative phase, glucose-6P => ribulose-5P (M00006)
